Lipid metabolism > fatty acid biosynthesis > mitochondrial fatty acid synthase (mtFAS) system
Trochodendron aralioides, MapMan bin assignment (PLAZA 5.0)

Identifier: 5.1.5
Parent bin: Lipid metabolism > fatty acid biosynthesis
Child terms with annotated genes: Lipid metabolism > fatty acid biosynthesis > mitochondrial fatty acid synthase (mtFAS) system > acyl carrier protein (mtACP) (8); Lipid metabolism > fatty acid biosynthesis > mitochondrial fatty acid synthase (mtFAS) system > phosphopantetheinyl transferase (mtPPT) (1); Lipid metabolism > fatty acid biosynthesis > mitochondrial fatty acid synthase (mtFAS) system > malonyl-CoA synthetase (mtMCS) (2); Lipid metabolism > fatty acid biosynthesis > mitochondrial fatty acid synthase (mtFAS) system > malonyl-CoA:ACP transacylase (MCAT) (2); Lipid metabolism > fatty acid biosynthesis > mitochondrial fatty acid synthase (mtFAS) system > ketoacyl-ACP synthase (mtKAS) (1); Lipid metabolism > fatty acid biosynthesis > mitochondrial fatty acid synthase (mtFAS) system > hydroxyacyl-ACP dehydratase (mtHD) (3); Lipid metabolism > fatty acid biosynthesis > mitochondrial fatty acid synthase (mtFAS) system > enoyl-ACP reductase (mtER) (1)

Lipid metabolism > fatty acid biosynthesis > mitochondrial fatty acid synthase (mtFAS) system > acyl carrier protein (mtACP) (8):
TAR362G0024, TAR375G0543, TAR626G1764, TAR636G0007, TAR636G0328, TAR636G0389, TAR636G2350, TAR636G2992

Lipid metabolism > fatty acid biosynthesis > mitochondrial fatty acid synthase (mtFAS) system > phosphopantetheinyl transferase (mtPPT) (1):
TAR365G0960

Lipid metabolism > fatty acid biosynthesis > mitochondrial fatty acid synthase (mtFAS) system > malonyl-CoA synthetase (mtMCS) (2):
TAR624G0382, TAR636G0874

Lipid metabolism > fatty acid biosynthesis > mitochondrial fatty acid synthase (mtFAS) system > malonyl-CoA:ACP transacylase (MCAT) (2):
- TAR623G0659
- TAR633G1387

Lipid metabolism > fatty acid biosynthesis > mitochondrial fatty acid synthase (mtFAS) system > ketoacyl-ACP synthase (mtKAS) (1):
TAR624G0711

Lipid metabolism > fatty acid biosynthesis > mitochondrial fatty acid synthase (mtFAS) system > hydroxyacyl-ACP dehydratase (mtHD) (3):
- TAR633G0359
- TAR636G2038
- TAR636G3373

Lipid metabolism > fatty acid biosynthesis > mitochondrial fatty acid synthase (mtFAS) system > enoyl-ACP reductase (mtER) (1):
- TAR633G0632
